MapMan bin: Photosynthesis > photophosphorylation > photosystem II > photosynthetic acclimation
Species: Quercus lobata
Database: MapMan bin assignment (PLAZA 5.0)
Identifier: 1.1.1.5
Parent bin: Photosynthesis > photophosphorylation > photosystem II
Child terms with annotated genes: Photosynthesis > photophosphorylation > photosystem II > photosynthetic acclimation > regulatory phosphorylation (4); Photosynthesis > photophosphorylation > photosystem II > photosynthetic acclimation > regulatory acetylation (1); Photosynthesis > photophosphorylation > photosystem II > photosynthetic acclimation > non-photochemical quenching (NPQ) (19); Photosynthesis > photophosphorylation > photosystem II > photosynthetic acclimation > thylakoid grana stacking (6); Photosynthesis > photophosphorylation > photosystem II > photosynthetic acclimation > acclimation factor activities (6)

Photosynthesis > photophosphorylation > photosystem II > photosynthetic acclimation > regulatory phosphorylation (4):
- PBCP (Protein phosphatase 2C family protein)
- STN7 (Serine/Threonine kinase domain protein)
- STN8 (Protein kinase superfamily protein)
- TAP38 (thylakoid-associated phosphatase 38)

Photosynthesis > photophosphorylation > photosystem II > photosynthetic acclimation > regulatory acetylation (1):
LOC115954184

Photosynthesis > photophosphorylation > photosystem II > photosynthetic acclimation > non-photochemical quenching (NPQ) (19):
LOC115955192 QL06p002599 LOC115979443 QL01p017764 LOC115981613 QL07p005912 QL09p034583 LOC115950602 ABA1 QL11p006989 QL93p0999_0001 LOC115958413 QL08p012107 QL06p002576 LOC115950966 LOC115986353 LOC115984217 QL03p024106 QL11p007002

Photosynthesis > photophosphorylation > photosystem II > photosynthetic acclimation > thylakoid grana stacking (6):
LOC115951000 LOC115962737 LOC115962892 LOC115963986 LOC115992570 PSI-P

Photosynthesis > photophosphorylation > photosystem II > photosynthetic acclimation > acclimation factor activities (6):
LOC115957290 LOC115975825 LOC115977079 QL02p057613 SEP1 SEP2
